Glycerol fermentation in Schizosaccharomyces cryophilus OY26

Class: Polyol metabolism. Proteins placed by automatic annotation (unreviewed entries).

Sub-pathway: glycerone phosphate from glycerol (oxidative route)
Step 2 of 2: glycerone kinase (EC 2.7.1.29); triokinase (EC 2.7.1.28). Genes: SPOG_00617 (S9VYH3)
  dihydroxyacetone + ATP = dihydroxyacetone phosphate + ADP + H(+) [RHEA:15773]
  D-glyceraldehyde + ATP = D-glyceraldehyde 3-phosphate + ADP + H(+) [RHEA:13941]
